RNA processing > RNA surveillance > exosome complex > associated co-factor activities > Nuclear Exosome Targeting (NEXT) activation complex > component RBM7
Brachypodium distachyon, MapMan bin assignment (PLAZA 5.0)

Identifier: 16.4.1.2.3.2
Parent bin: RNA processing > RNA surveillance > exosome complex > associated co-factor activities > Nuclear Exosome Targeting (NEXT) activation complex

Genes assigned to this bin (2):
- LOC100841208 (spliceosome-associated protein 49)
- LOC104582652 (splicing regulator RBM11)
